Organism: Daucus carota
Source: MapMan bin assignment (PLAZA 5.0)

Genes assigned to this bin (2):
- DCAR_025922
- DCAR_017262

MapMan bin: RNA processing > pre-mRNA splicing > U2-type-intron-specific major spliceosome > U1 small nuclear ribonucleoprotein particle (snRNP) > protein factor (U1-70K)
Identifier: 16.2.1.1.1
Parent bin: RNA processing > pre-mRNA splicing > U2-type-intron-specific major spliceosome > U1 small nuclear ribonucleoprotein particle (snRNP)
